L-tryptophan biosynthesis in Bifidobacterium margollesii

Class: Amino-acid biosynthesis. Proteins placed by automatic annotation (unreviewed entries).

Sub-pathway: L-tryptophan from chorismate
Step 1 of 5: anthranilate synthase (EC 4.1.3.27). Genes: trpE (Uis1B_2150, A0A2N5J751)
  chorismate + L-glutamine = anthranilate + pyruvate + L-glutamate + H(+) [RHEA:21732]
Step 2 of 5: anthranilate phosphoribosyltransferase (EC 2.4.2.18). Genes: trpD (Uis1B_1627, A0A2N5J8D4)
  N-(5-phospho-beta-D-ribosyl)anthranilate + diphosphate = 5-phospho-alpha-D-ribose 1-diphosphate + anthranilate [RHEA:11768]
Step 5 of 5: tryptophan synthase (EC 4.2.1.20). Genes: trpA (Uis1B_2148, A0A2N5J729)
  (1S,2R)-1-C-(indol-3-yl)glycerol 3-phosphate + L-serine = D-glyceraldehyde 3-phosphate + L-tryptophan + H2O [RHEA:10532]
Step 5 of 5: tryptophan synthase (EC 4.2.1.20); indole-3-glycerol-phosphate synthase (EC 4.1.1.48). Genes: trpB (Uis1B_2149, A0A2N5J744)
  (1S,2R)-1-C-(indol-3-yl)glycerol 3-phosphate + L-serine = D-glyceraldehyde 3-phosphate + L-tryptophan + H2O [RHEA:10532]
  1-(2-carboxyphenylamino)-1-deoxy-D-ribulose 5-phosphate + H(+) = (1S,2R)-1-C-(indol-3-yl)glycerol 3-phosphate + CO2 + H2O [RHEA:23476]
